Organism: Mus musculus (translated from human by orthology)

Regulation collected from pathway and interaction resources:
Binding partners, no direction known: Adipoq [HINT, HuRI, IntAct; PMID 25910212, 32296183]; Csgalnact2 [HINT, IntAct; PMID 26871637, 33961781, 25416956]; Klc4 [HINT, IntAct; PMID 33961781, 25416956]; Ocln [HINT, IntAct; PMID 33961781, 25416956]; Sftpc [HINT, IntAct; PMID 25910212]; Sun2 [HINT, IntAct; PMID 33058875, 33393904]

Target: Syne4
Identifier: Q8CII8
Protein name: Nesprin-4